glycine betaine biosynthesis III (plants)

Organism: Capsella grandiflora
Source: CgrandifloraCyc enzyme list, placed on PMN pathways by enzyme name (computationally predicted pathway/genome database)

Reaction steps:
1. choline + dioxygen + 2 reduced ferredoxin [iron-sulfur] cluster + 2 H+ => betaine aldehyde hydrate + H2O + 2 oxidized ferredoxin [iron-sulfur] cluster (EC 1.14.15.7; RXN1F-357)
   enzyme: choline monooxygenase, encoded by Cagra.0268s0015
2. betaine aldehyde hydrate <=> betaine aldehyde + H2O (RXN-6268; spontaneous)
3. betaine aldehyde + NAD+ + H2O => 2 H+ + glycine betaine + NADH (EC 1.2.1.8; BADH-RXN)
   enzyme: betaine aldehyde dehydrogenase, encoded by Cagra.0402s0036, Cagra.4239s0003

Genes (3): Cagra.0268s0015, Cagra.0402s0036, Cagra.4239s0003

Identifier: PWY1F-353
Synonyms: glycine betaine biosynthesis
Pathway class: Betaine Biosynthesis
Linked pathways: choline -> choline biosynthesis I
Evidence in the reference record: computational

Summary (from the reference record of this pathway):
General background Glycine betaine (N,N,N-trimethylglycine) is a very efficient osmolyte found in a wide range of bacteria and plants, where it is accumulated at high cytoplasmic concentrations in response to osmotic stress, to act as an osmoprotectant. In addition to its osmoprotectant activity, glycine betaine is also a potent protectant against mutagenic compounds [PMID 12730887, 15802867] and radiation-induced damage [PMID 12841603]. Glycine betaine can either be taken up directly from the environment, or synthesized. A common biosynthesis pathway for glycine betaine is from choline, utilizing a two-step pathway with betaine aldehyde as intermediate. This pathway is conserved in bacteria and plants, but shows divergence in the enzymes involved. Gram-negative bacteria, Gram-positive bacteria and higher plants all use a betaine aldehyde dehydrogenase (EC 1.2.1.8) to catalyze the conversion of betaine aldehyde to glycine betaine. The choline-to-betaine aldehyde reaction, however, is divergent: Gram-negative bacteria such as E. coli, Pseudomonas aeruginosa, and Synorhizobium meliloti utilize a choline dehydrogenase (EC 1.1.99.1) (see glycine betaine biosynthesis I (Gram-negative bacteria)), Gram-positive bacteria, such as Bacillus subtilis, use an alcohol dehydrogenase (EC 1.1.1.1) (see glycine betaine biosynthesis II (Gram-positive bacteria)), while high plants use a choline monooxygenase (EC 1.14.15.7) (this pathway). Certain Gram-positive bacteria, such as Arthrobacter pascens and Arthrobacter globiformis, as well as the fungus Cylindrocarpon didymun, use yet another enzyme to catalyze this conversion: they use a soluble choline oxidase that catalyzes both steps (see choline degradation II). There exists at least one more variation for the synthesis of glycine betaine, which is found in several halotolerant bacteria. The pathway was found in Halorhodospira halochloris (previously known as Ectothiorhodospira halochloris) and several other organisms, which synthesize glycine betaine from glycine through a series of methylation reactions [PMID 10896953] (see glycine betaine biosynthesis IV (from glycine)). However, since methylation reactions are among the most energy-consuming processes in nature (the regeneration of one active methyl group of S-adenosylmethionine costs the cell 12 ATP equivalents), it is not surprising that this pathway is less common. About this pathway Glycine betain biosynthesis in plants differs from that in bacteria and animal. Plants convert choline to betaine aldehyde by the activity of choline monooxygenase, a Rieske type iron-sulfur-containing enzyme, whereas bacteria and animals catalyze this reaction utilizing either choline dehydrogenase or choline oxidase. The two enzymes of this pathway have been characterized in plants including spinach and sugar beet. Arabidopsis is generally considered a non-glycine betaine accumulating plant [PMID 12192001], yet data suggests the endogenous glycine betaine level can be induced by cold acclimation and water stress [PMID 11378169].
